Pantothenate and CoA biosynthesis in unclassified Roseburia (metagenomic species pangenome msp_0885)
Subsystem of Gut microbiome atlas model msp_0885, a genome-scale metabolic model of unclassified Roseburia (metagenomic species pangenome msp_0885). It holds 10 reactions.
The model file names no subsystems; reactions are grouped by the subsystem or pathway that their identifiers have in BiGG, VMH, KEGG or MetaCyc, so a group may be only a fragment of its pathway.

- 2 Pyruvate + H+ → CO2 + ALCTT in the cytosol. 2-Acetolactate pyruvate-lyase (carboxylating) (EC 2.2.1.6, 4.1.3.18), no gene assigned.
- NADPH + H+ + ALCTT → NADP + 2,3-Dihydroxy-isovalerate in the cytosol. 2,3-Dihydroxy-3-methylbutanoate:NADP+ oxidoreductase (isomerizing) (EC 1.1.1.86), no gene assigned.
- 2,3-Dihydroxy-isovalerate → H2O + 3-Methyl-2-oxobutanoate in the cytosol. 2,3-Dihydroxy-3-methylbutanoate hydro-lyase (EC 4.2.1.9), no gene assigned.
- CoA + apo-ACP → Adenosine 3-5-bisphosphate + ACP in the cytosol. CoA:apo-[acyl-carrier-protein] pantetheinephosphotransferase (EC 2.7.8.7), no gene assigned.
- ATP + PAN → ADP + 4-phosphopantothenate in the cytosol. ATP:pantothenate 4'-phosphotransferase (EC 2.7.1.33), no gene assigned.
- CTP + L-Cysteine + 4-phosphopantothenate → PPi + CMP + (R)-4'-Phosphopantothenoyl-L-cysteine in the cytosol. phosphopantothenate-cysteine ligase (EC 6.3.2.5), no gene assigned.
- H+ + (R)-4'-Phosphopantothenoyl-L-cysteine → CO2 + Phosphopantetheine in the cytosol. N-[(R)-4'-Phosphopantothenoyl]-L-cysteine carboxy-lyase (EC 4.1.1.36), no gene assigned.
- ATP + Phosphopantetheine ⇌ PPi + Dephospho-CoA in the cytosol. ATP:pantetheine-4'-phosphate adenylyltransferase (EC 2.7.7.3), no gene assigned.
- ATP + Dephospho-CoA → ADP + CoA in the cytosol. ATP:dephospho-CoA 3'-phosphotransferase (EC 2.7.1.24), no gene assigned.
- ATP + L-Cysteine + 4-phosphopantothenate → PPi + AMP + (R)-4'-Phosphopantothenoyl-L-cysteine in the cytosol. (R)-4'-Phosphopantothenate:L-cysteine ligase (EC 6.3.2.5), no gene assigned.